Organism: Caballeronia catudaia. Proteins placed by automatic annotation (unreviewed entries).

Member: 3-hydroxyisobutyrate dehydrogenase (EC 1.1.1.31). Genes: AWB75_01590 (A0A158A190)
  3-hydroxy-2-methylpropanoate + NAD(+) = 2-methyl-3-oxopropanoate + NADH + H(+) [RHEA:17681]

Pathway: L-valine degradation (amino-acid degradation) in Caballeronia catudaia.
